# Bacterial secretion system - Candidatus Dehalogenimonas loeffleri
KEGG pathway dlf03070
Organism: Candidatus Dehalogenimonas loeffleri (Prokaryotes > Bacteria > Chloroflexota > Dehalogenimonas)
Projected from a reference pathway through KEGG orthologs, so not all of it need apply to this organism.
Only part of this genome's gene assignments is listed here.
Class: Environmental Information Processing > Membrane transport

[Genes]
* secA (V8247_05710): preprotein translocase subunit SecA [K03070; EC 7.4.2.8]
* secE (V8247_06295): preprotein translocase subunit SecE [K03073]
* secF (V8247_02810): preprotein translocase subunit SecF [K03074]
* secG (V8247_02770): preprotein translocase subunit SecG [K03075]
* secY (V8247_01525): preprotein translocase subunit SecY [K03076]
* tatC (V8247_03455): sec-independent protein translocase protein TatC [K03118]
* yajC (V8247_01700): preprotein translocase subunit YajC [K03210]
